A KEGG organism pathway
Organism: Thermomonas brevis (Prokaryotes > Bacteria > other Gammaproteobacteria > Thermomonas)
Projected from a reference pathway through KEGG orthologs, so not all of it need apply to this organism.

## Genes
secY (H9L17_12195): preprotein translocase subunit SecY [K03076]
secE (H9L17_12030): preprotein translocase subunit SecE [K03073]
secG (H9L17_03390): preprotein translocase subunit SecG [K03075]
secD (H9L17_03190): protein translocase subunit SecD [K03072]
secF (H9L17_03185): protein translocase subunit SecF [K03074]
yajC (H9L17_03195): preprotein translocase subunit YajC [K03210]
yidC (H9L17_08385): membrane protein insertase YidC [K03217]
secA (H9L17_10750): preprotein translocase subunit SecA [K03070; EC 7.4.2.8]
secB (H9L17_09780): protein-export chaperone SecB [K03071]
ffh (H9L17_14110): signal recognition particle protein [K03106; EC 3.6.5.4]
ffs (H9L17_04550): signal recognition particle sRNA small type [K01983]
ftsY (H9L17_03255): signal recognition particle-docking protein FtsY [K03110]
tatA (H9L17_07970): Sec-independent protein translocase subunit TatA [K03116]
tatB (H9L17_07975): twin-arginine translocase subunit TatB [K03117]
tatC (H9L17_07980): twin-arginine translocase subunit TatC [K03118]
lepB (H9L17_04290): signal peptidase I [K03100; EC 3.4.21.89]
lspA (H9L17_13895): signal peptidase II [K03101; EC 3.4.23.36]
lspA (H9L17_00960): signal peptidase II [K03101; EC 3.4.23.36]

The pathway described above: Protein export - Thermomonas brevis
KEGG pathway tbv03060
Class: Genetic Information Processing > Folding, sorting and degradation

The protein export is the active transport of proteins from the cytoplasm to the exterior of the cell, or to the periplasmic compartment in Gram-negative bacteria. The sec dependent pathway is the general protein export system that transports newly synthesized proteins into or across the cell membrane. The translocation channel is formed from a conserved trimeric membrane protein complex, called the Sec61/SecY complex. The twin-arginine translocation (Tat) pathway is another protein transport system that transports folded proteins in bacteria, archaea, and chloroplasts. Many Tat systems comprise three functionally different membrane proteins, TatA, TatB, and TatC, but TatA and TatE seem to have overlapping functions, with TatA having by far the more important role.
